Ubiquinone biosynthesis in Paracholeplasma brassicae O502

Genome GCF_000967915.1 (Mycoplasmota); 2 of 9 orthologous groups present.

- AarF, Probable protein kinase of UbiI (COG0661): BN853_RS07560 (WP_030005354.1, 407 aa)
- UbiG, 2-polyprenyl-6-hydroxyphenol methylase (COG2227; EC 2.1.1.222): BN853_RS03050 (WP_030004477.1, 232 aa), BN853_RS04215 (WP_030004710.1, 198 aa), BN853_RS05190 (WP_030004905.1, 217 aa)
Not found in this genome: UbiC (COG3161), UbiA (COG0382), UbiD (COG0043), UbiX (COG0163), UbiH (COG0654), COQ7 (COG2941), COQ4 (COG5031)
